Riboflavin biosynthesis in Halogeometricum pallidum JCM 14848

Class: Cofactor biosynthesis. Proteins placed by automatic annotation (unreviewed entries).

Sub-pathway: 2-hydroxy-3-oxobutyl phosphate from D-ribulose 5-phosphate
Step 1 of 1: 3,4-dihydroxy-2-butanone-4-phosphate synthase (EC 4.1.99.12). Genes: C474_11730 (M0D3N8)
  D-ribulose 5-phosphate = (2S)-2-hydroxy-3-oxobutyl phosphate + formate + H(+) [RHEA:18457]

Sub-pathway: riboflavin from 2-hydroxy-3-oxobutyl phosphate and 5-amino-6-(D-ribitylamino)uracil
Step 1 of 2: 6,7-dimethyl-8-ribityllumazine synthase (EC 2.5.1.78). Genes: ribH (C474_19439, M0CTM7)
  (2S)-2-hydroxy-3-oxobutyl phosphate + 5-amino-6-(D-ribitylamino)uracil = 6,7-dimethyl-8-(1-D-ribityl)lumazine + phosphate + 2 H2O + H(+) [RHEA:26152]

Not placed at a step:
Member: 2,5-diamino-6-(ribosylamino)-4(3H)-pyrimidinone 5'-phosphate reductase (EC 1.1.1.302). Genes: C474_20476 (M0CW65)
  2,5-diamino-6-(1-D-ribitylamino)pyrimidin-4(3H)-one 5'-phosphate + NAD(+) = 2,5-diamino-6-(1-D-ribosylamino)pyrimidin-4(3H)-one 5'-phosphate + NADH + H(+) [RHEA:27274]
  2,5-diamino-6-(1-D-ribitylamino)pyrimidin-4(3H)-one 5'-phosphate + NADP(+) = 2,5-diamino-6-(1-D-ribosylamino)pyrimidin-4(3H)-one 5'-phosphate + NADPH + H(+) [RHEA:27278]
